L-proline biosynthesis in Micrococcus flavus

Class: Amino-acid biosynthesis. Proteins placed by automatic annotation (unreviewed entries).

Sub-pathway: L-glutamate 5-semialdehyde from L-glutamate
Step 1 of 2: glutamate 5-kinase (EC 2.7.2.11). Genes: proB (BJ976_001194, A0A4Y8X4K1)
  L-glutamate + ATP = L-glutamyl 5-phosphate + ADP [RHEA:14877]
Step 2 of 2: glutamate-5-semialdehyde dehydrogenase (EC 1.2.1.41). Genes: proA (BJ976_001193, A0A4Y8X4C2)
  L-glutamate 5-semialdehyde + phosphate + NADP(+) = L-glutamyl 5-phosphate + NADPH + H(+) [RHEA:19541]

Sub-pathway: L-proline from L-glutamate 5-semialdehyde
Step 1 of 1: pyrroline-5-carboxylate reductase (EC 1.5.1.2). Genes: proC (BJ976_000405, A0A4Y8X3J8)
  L-proline + NADP(+) = (S)-1-pyrroline-5-carboxylate + NADPH + 2 H(+) [RHEA:14109]
  L-proline + NAD(+) = (S)-1-pyrroline-5-carboxylate + NADH + 2 H(+) [RHEA:14105]
